L-serine biosynthesis in Flagellimonas pacifica

Class: Amino-acid biosynthesis. Proteins placed by automatic annotation (unreviewed entries).

Sub-pathway: L-serine from 3-phospho-D-glycerate
Step 1 of 3: phosphoglycerate dehydrogenase (EC 1.1.1.95); 2-oxoglutarate reductase (EC 1.1.1.399). Genes: SAMN06265377_2441 (A0A285MXT8)
  (2R)-3-phosphoglycerate + NAD(+) = 3-phosphooxypyruvate + NADH + H(+) [RHEA:12641]
  (R)-2-hydroxyglutarate + NAD(+) = 2-oxoglutarate + NADH + H(+) [RHEA:49612]
Step 2 of 3: phosphoserine transaminase (EC 2.6.1.52). Genes: serC (SAMN06265377_1639, A0A285MRN9)
  O-phospho-L-serine + 2-oxoglutarate = 3-phosphooxypyruvate + L-glutamate [RHEA:14329]
  4-(phosphooxy)-L-threonine + 2-oxoglutarate = (R)-3-hydroxy-2-oxo-4-phosphooxybutanoate + L-glutamate [RHEA:16573]
